Trehalose biosynthesis in Achromobacter pulmonis

Class: Glycan biosynthesis. Proteins placed by automatic annotation (unreviewed entries).

Other members. Genes: treZ (C1I89_02420, A0A2N8KP67)
